Organism: Bordetella petrii DSM 12804. Proteins placed by automatic annotation (unreviewed entries).

Member: thymidylate synthase (EC 2.1.1.45). Genes: thyA (Bpet4034, A9I775)
  dUMP + (6R)-5,10-methylene-5,6,7,8-tetrahydrofolate = 7,8-dihydrofolate + dTMP [RHEA:12104]

Pathway: dTTP biosynthesis (pyrimidine metabolism) in Bordetella petrii DSM 12804.
